Amino sugar and nucleotide sugar metabolism - Microbacterium aurum
KEGG pathway maur00520
Organism: Microbacterium aurum (Prokaryotes > Bacteria > Actinomycetota > Microbacterium)
The steps and any description are KEGG's general ones. This genome's genes are matched to them by orthology.
Class: Metabolism > Glycan biosynthesis and metabolism

## UDP-MurNAc biosynthesis, Fru-6P => UDP-MurNAc (module M00995, complete in this genome)
1. D-Fructose 6-phosphate => D-Glucosamine 6-phosphate. L-Glutamine + D-Fructose 6-phosphate <=> L-Glutamate + D-Glucosamine 6-phosphate (R00768, EC 2.6.1.16). Catalysed by glutamine---fructose-6-phosphate transaminase (isomerizing): BOH66_13775.
2. D-Glucosamine 6-phosphate <=> alpha-D-Glucosamine 1-phosphate. alpha-D-Glucosamine 1-phosphate <=> D-Glucosamine 6-phosphate (R02060, EC 5.4.2.10). Catalysed by phosphoglucosamine mutase: BOH66_13920.
3. alpha-D-Glucosamine 1-phosphate => N-Acetyl-alpha-D-glucosamine 1-phosphate. Acetyl-CoA + alpha-D-Glucosamine 1-phosphate <=> CoA + N-Acetyl-alpha-D-glucosamine 1-phosphate (R05332, EC 2.3.1.157). Catalysed by bifunctional UDP-N-acetylglucosamine pyrophosphorylase / glucosamine-1-phosphate N-acetyltransferase: BOH66_06820.
4. N-Acetyl-alpha-D-glucosamine 1-phosphate => UDP-N-acetyl-alpha-D-glucosamine. UTP + N-Acetyl-alpha-D-glucosamine 1-phosphate <=> Diphosphate + UDP-N-acetyl-alpha-D-glucosamine (R00416, EC 2.7.7.23). Catalysed by bifunctional UDP-N-acetylglucosamine pyrophosphorylase / glucosamine-1-phosphate N-acetyltransferase: BOH66_06820.
5. UDP-N-acetyl-alpha-D-glucosamine => UDP-N-acetyl-3-(1-carboxyvinyl)-D-glucosamine. Phosphoenolpyruvate + UDP-N-acetyl-alpha-D-glucosamine <=> UDP-N-acetyl-3-(1-carboxyvinyl)-D-glucosamine + Orthophosphate (R00660, EC 2.5.1.7). Catalysed by UDP-N-acetylglucosamine 1-carboxyvinyltransferase: BOH66_08650.
6. UDP-N-acetyl-3-(1-carboxyvinyl)-D-glucosamine => UDP-N-acetylmuramate. UDP-N-acetylmuramate + NAD+ <=> UDP-N-acetyl-3-(1-carboxyvinyl)-D-glucosamine + NADH + H+ (R03191, EC 1.3.1.98). Catalysed by UDP-N-acetylmuramate dehydrogenase: BOH66_04415. Alternatively: UDP-N-acetylmuramate + NADP+ <=> UDP-N-acetyl-3-(1-carboxyvinyl)-D-glucosamine + NADPH + H+ (R03192, EC 1.3.1.98). Catalysed by UDP-N-acetylmuramate dehydrogenase: BOH66_04415.

## UDP-Glc biosynthesis, Glc => UDP-Glc (module M00549, complete in this genome)
1. alpha-D-Glucose => alpha-D-Glucose 6-phosphate. ATP + alpha-D-Glucose <=> ADP + alpha-D-Glucose 6-phosphate (R01786, EC 2.7.1.2). Catalysed by glucokinase: BOH66_11090. Alternatively: Polyphosphate + alpha-D-Glucose <=> Polyphosphate + alpha-D-Glucose 6-phosphate (R02189, EC 2.7.1.63). Catalysed by polyphosphate glucokinase: BOH66_09690.
2. alpha-D-Glucose 6-phosphate <=> D-Glucose 1-phosphate. D-Glucose 1-phosphate <=> alpha-D-Glucose 6-phosphate (R00959, EC 5.4.2.2). Catalysed by phosphoglucomutase: BOH66_02370.
3. D-Glucose 1-phosphate <=> UDP-glucose. UTP + D-Glucose 1-phosphate <=> Diphosphate + UDP-glucose (R00289, EC 2.7.7.9). Catalysed by UTP--glucose-1-phosphate uridylyltransferase: BOH66_06070.

## GDP-Man biosynthesis, Fru-6P => GDP-Man (module M01000, complete in this genome)
1. D-Fructose 6-phosphate <=> D-Mannose 6-phosphate. D-Mannose 6-phosphate <=> D-Fructose 6-phosphate (R00772, EC 5.3.1.8). Catalysed by mannose-6-phosphate isomerase: BOH66_02970, BOH66_12780, BOH66_14795.
2. D-Mannose 6-phosphate <=> D-Mannose 1-phosphate (R01818, EC 5.4.2.8). Catalysed by phosphomannomutase: BOH66_13040.
3. D-Mannose 1-phosphate <=> GDP-mannose. GTP + D-Mannose 1-phosphate <=> Diphosphate + GDP-mannose (R00885, EC 2.7.7.13). Catalysed by mannose-1-phosphate guanylyltransferase: BOH66_13145.

## UDP-Gal biosynthesis, Gal => UDP-Gal (module M00554, complete in this genome)
1. alpha-D-Galactose => alpha-D-Galactose 1-phosphate. ATP + alpha-D-Galactose <=> ADP + alpha-D-Galactose 1-phosphate (R01092, EC 2.7.1.6). Catalysed by galactokinase: BOH66_02315.
2. alpha-D-Galactose 1-phosphate <=> UDP-alpha-D-galactose. UDP-glucose + alpha-D-Galactose 1-phosphate <=> D-Glucose 1-phosphate + UDP-alpha-D-galactose (R00955, EC 2.7.7.12). Catalysed by UDPglucose--hexose-1-phosphate uridylyltransferase: BOH66_02320.

## UDP-Galf biosynthesis, UDP-Glc => UDP-Galf (module M01004, complete in this genome)
1. UDP-glucose <=> UDP-alpha-D-galactose (R00291, EC 5.1.3.2). Catalysed by UDP-glucose 4-epimerase: BOH66_12920, BOH66_02335, BOH66_13100.
2. UDP-alpha-D-galactose <=> UDP-alpha-D-galactofuranose (R00505, EC 5.4.99.9). Catalysed by UDP-galactopyranose mutase: BOH66_12855.

## Further reactions
  UDP-glucose => UDP-glucuronate. UDP-glucose + H2O + 2 NAD+ <=> UDP-glucuronate + 2 NADH + 2 H+ (R00286, EC 1.1.1.22). Catalysed by UDPglucose 6-dehydrogenase: BOH66_13945.
  D-Glucosamine 6-phosphate => D-Fructose 6-phosphate. D-Glucosamine 6-phosphate + H2O <=> D-Fructose 6-phosphate + Ammonia (R00765, EC 3.5.99.6). Catalysed by glucosamine-6-phosphate deaminase: BOH66_13400.
  N-Acetyl-D-glucosamine 6-phosphate => D-Glucosamine 6-phosphate. N-Acetyl-D-glucosamine 6-phosphate + H2O <=> D-Glucosamine 6-phosphate + Acetate (R02059, EC 3.5.1.25). Catalysed by N-acetylglucosamine-6-phosphate deacetylase: BOH66_13385.
  N-Acetyl-D-glucosamine => N-Acetyl-D-glucosamine 6-phosphate. Protein N(pi)-phospho-L-histidine + N-Acetyl-D-glucosamine <=> Protein histidine + N-Acetyl-D-glucosamine 6-phosphate (R05199, EC 2.7.1.193). Catalysed by N-acetylglucosamine PTS system EIICBA or EIICB component: BOH66_09335.
  Chitobiose => N-Acetyl-D-glucosamine. Chitobiose + H2O <=> 2 N-Acetyl-D-glucosamine (R00022, EC 3.2.1.52). Catalysed by beta-N-acetylhexosaminidase: BOH66_15600.
  alpha-D-Glucose 6-phosphate <=> beta-D-Fructose 6-phosphate (R02740, EC 5.3.1.9). Catalysed by glucose-6-phosphate isomerase: BOH66_03825, BOH66_10720; glucose-6-phosphate isomerase, archaeal: BOH66_02965.
  alpha-D-Glucose 6-phosphate <=> D-Fructose 6-phosphate (R13199, EC 5.3.1.9). Catalysed by glucose-6-phosphate isomerase: BOH66_03825, BOH66_10720; glucose-6-phosphate isomerase, archaeal: BOH66_02965.
  D-Glucose 1-phosphate <=> ADP-glucose. ATP + D-Glucose 1-phosphate <=> Diphosphate + ADP-glucose (R00948, EC 2.7.7.27). Catalysed by glucose-1-phosphate adenylyltransferase: BOH66_10555.
  UDP-L-arabinose <=> UDP-L-arabinofuranose (R09009, EC 5.4.99.9). Catalysed by UDP-galactopyranose mutase: BOH66_12855.
  GDP-L-fucose <=> GDP-4-dehydro-6-deoxy-D-mannose. GDP-L-fucose + NADP+ <=> GDP-4-dehydro-6-deoxy-D-mannose + NADPH + H+ (R05692, EC 1.1.1.271). Catalysed by GDP-L-fucose synthase: BOH66_12860.
  D-Fructose => D-Fructose 6-phosphate. ATP + D-Fructose <=> ADP + D-Fructose 6-phosphate (R00760, EC 2.7.1.4). Catalysed by fructokinase: BOH66_14070.

## Other genes on the map
  BOH66_12865: GDP-mannose 4,6-dehydratase [K01711; EC 4.2.1.47]

## Modules complete in this genome
  UDP-Glc biosynthesis, Glc => UDP-Glc (M00549)
  UDP-Gal biosynthesis, Gal => UDP-Gal (M00554)
  UDP-GlcNAc biosynthesis, prokaryotes, Fru-6P => UDP-GlcNAc (M00909)
  UDP-MurNAc biosynthesis, Fru-6P => UDP-MurNAc (M00995)
  UDP-Galf biosynthesis, UDP-Glc => UDP-Galf (M01004)
  GDP-Man biosynthesis, Fru-6P => GDP-Man (M01000)
